A KEGG organism pathway
Organism: Camelus bactrianus (Bactrian camel) (Eukaryotes > Animals > Mammals > Artiodactyla)
Genes are placed on KEGG's reference pathway by orthology. The organism may not use every step.

Interactions and regulation (reference wiring, genes placed by orthology)
Key: -> activation, -| inhibition, => induced expression, =| repressed expression, --- binding, -+- dissociation, ..> indirect effect, -/- lost interaction, ... state change.
STK11 -> PRKAA1/PRKAA2
PRKAA1/PRKAA2 -> the complex of TSC2 + TSC1
the complex of TSC2 + TSC1 -| RHEB
RHEB -> the complex of RPTOR + MTOR + MLST8
AMP -> PRKAA1/PRKAA2
DDIT4 -> the complex of TSC2 + TSC1 (indirect effect)
MTOR -> RPS6KB1/RPS6KB2 (phosphorylation)
RPS6KB1/RPS6KB2 -> EIF4B; RPS6/105077284 [RP-S6e] (phosphorylation)
EGF group (EGF, TGFA, EREG, AREG, FGF1, FGF2, FGF16, FGF9, FGF20, FGF17, FGF6, FGF7, FGF10, FGF22, FGF8, FGF18, FGF5, FGF19, FGF21, NGF, BDNF, NTF3, NTF4, IGF1, IGF2, PDGFA, PDGFB, PDGFD, PDGFC, CSF1, KITLG, FLT3LG, VEGFA, VEGFB, PGF, VEGFC, VEGFD, HGF, ANGPT1, ANGPT2, ANGPT4, EFNA1, EFNA3, EFNA4, EFNA2, EFNA5, GDNF, NRTN, PSPN) -> EGFR group (EGFR, ERBB2, ERBB3, ERBB4, FGFR1, FGFR2, FGFR3, FGFR4, NGFR, NTRK1, NTRK2, INSR, IGF1R, PDGFRA, PDGFRB, CSF1R, KIT, FLT3, FLT1, FLT4, KDR, MET, TEK, EPHA2, RET)
EGFR group -> GRB2; IRS1
GRB2 -> SOS2/SOS1
SOS2/SOS1 -> HRAS/KRAS/NRAS
HRAS/KRAS/NRAS -> RAF1; PIK3CA group (PIK3CA, PIK3CB, PIK3CD, PIK3R1, PIK3R3, PIK3R2)
RAF1 -> MAP2K1/MAP2K2 (phosphorylation)
MAP2K1/MAP2K2 -> MAPK1/MAPK3 (phosphorylation)
PIK3CA group -> Phosphatidylinositol-3,4,5-trisphosphate
Phosphatidylinositol-3,4,5-trisphosphate -> PDPK1; AKT2/AKT1/AKT3
PDPK1 -> RPS6KB1/RPS6KB2; PRKCA; PKN1/PKN2/PKN3; SGK1/SGK2/SGK3; AKT2/AKT1/AKT3 (phosphorylation)
AKT2/AKT1/AKT3 -> NOS3; CREB1 group (CREB1, ATF2, ATF4, CREB3L2, CREB3, CREB3L4, CREB3L1, CREB3L3, CREB5, ATF6B); IKBKG/CHUK/IKBKB; MDM2 (phosphorylation)
AKT2/AKT1/AKT3 -| RAF1; GSK3B; CDKN1A; CDKN1B; FOXO3; BAD; CASP9; the complex of TSC2 + TSC1; NR4A1 (phosphorylation)
AKT2/AKT1/AKT3 is linked to BRCA1 (relation type not given)
GSK3B -| GYS2/GYS1; MYC; CCND1 (phosphorylation)
CDKN1B -| the complex of CDK2/CDK4/CDK6 + CCND1 group (CCND1, CCND2, CCND3, CCNE1, CCNE2)
CDKN1A -| the complex of CDK2/CDK4/CDK6 + CCND1 group
BAD -| BCL2L1; BCL2
FOXO3 => CDKN1B; RBL2; PCK2/PCK1; G6PC3/G6PC1/G6PC2; FASLG; BCL2L11
NR4A1 -| RXRA/105068615 [RXRA]; BCL2
IKBKG/CHUK/IKBKB -> NFKB1/RELA (indirect effect)
NFKB1/RELA => BCL2L1; MYB
CREB1 group => BCL2; MCL1
MDM2 -| TP53
IRS1 -> PIK3CA group
TLR2/TLR4 -> RAC1
RAC1 -> PIK3CA group
PPP2CB group (PPP2CB, PPP2CA, PPP2R1A, PPP2R1B, PPP2R2A, PPP2R2B, PPP2R2C, PPP2R3A, PPP2R3B, PPP2R3C, PPP2R5A, PPP2R5B, PPP2R5E, PPP2R5C, PPP2R5D) -| AKT2/AKT1/AKT3 (dephosphorylation)
PRL group (PRL, OSM, IL2, IL6, IL4, IL7, IFNB1, EPO, CSF3, 105069779 [GH], 105061875 [IFNA], 105061876 [IFNA], 105061880 [IFNA], 105061913 [IFNA], 105082393 [IFNA]) -> the complex of GHR group (GHR, PRLR, OSMR, IL2RA, IL2RB, IL2RG, IL3RA, IL6R, IL4R, IL7R, IFNAR1, IFNAR2, EPOR, CSF3R) + JAK1/JAK2/JAK3
the complex of CD19 + PIK3AP1 -> PIK3CA group
105080508 [SYK] -> CD19 (phosphorylation)
JAK1/JAK2/JAK3 -> PIK3CA group
THEM4 -| AKT2/AKT1/AKT3
VWF group (VWF, THBS1, THBS4, THBS3, THBS2, COMP, LAMC1, LAMB1, LAMA1, LAMA2, FN1, COL1A1, COL1A2, COL2A1, COL4A5, COL4A6, COL4A4, COL4A3, COL4A2, COL4A1, COL6A3, COL6A5, COL6A6, COL6A2, COL6A1, COL9A3, COL9A2, COL9A1, LAMA5, LAMA3, LAMA4, LAMB2, LAMB3, LAMB4, LAMC2, LAMC3, CHAD, RELN, SPP1, VTN, TNR, TNN, TNC, TNXB, IBSP, 105073877 [COL6A]) -> the complex of ITGA2B group (ITGA2B, ITGA1, ITGA2, ITGA3, ITGA4, ITGA5, ITGA6, ITGAV, ITGA8, ITGA9, ITGA10, ITGA11) + ITGB1 group (ITGB1, ITGB3, ITGB4, ITGB5, ITGB6, ITGB7, ITGB8) + PTK2
PTK2 -> PIK3CA group
MAGI1/MAGI2 -> PTEN
PTEN -| Phosphatidylinositol-3,4,5-trisphosphate (dephosphorylation)
the complex of HSP90AA1/HSP90AB1/HSP90B1 + CDC37 -> AKT2/AKT1/AKT3
CRTC2 -> AKT2/AKT1/AKT3 (phosphorylation)
PHLPP2/PHLPP1 -| AKT2/AKT1/AKT3 (dephosphorylation)
TCL1A/TCL1B/MTCP1 -> AKT2/AKT1/AKT3
YWHAZ group (YWHAZ, YWHAB, YWHAQ, YWHAE, YWHAH, YWHAG) -| FOXO3; BAD
the complex of GNB1 group (GNB1, GNB2, GNB3, GNB4, GNB5, GNG3, GNG4, GNG8, GNG11, GNG14, GNG13, GNGT1, 105069319 [GNG4]) + F2R group (F2R, CHRM1, CHRM2, LPAR1, LPAR2, LPAR3, LPAR4, LPAR5, LPAR6) -> PIK3CG/PIK3R6/PIK3R5
PIK3CG/PIK3R6/PIK3R5 -> Phosphatidylinositol-3,4,5-trisphosphate

Genes
ITGA9 (105061821): integrin alpha-9 [K06585]
105061875: interferon alpha [K05414]
105061876: interferon alpha [K05414]
105061880: interferon alpha [K05414]
IFNB1 (105061881): interferon beta [K05415]
RPS6 (105061888): 40S ribosomal protein S6 [K02991]
105061913: interferon alpha [K05414]
COL4A5 (105061970): collagen alpha-5(IV) chain isoform X1 [K06237]
COL4A6 (105061971): LOW QUALITY PROTEIN: collagen alpha-6(IV) chain [K06237]
FLT4 (105061997): vascular endothelial growth factor receptor 3 isoform X1 [K05097; EC 2.7.10.1]
FGFR4 (105062044): fibroblast growth factor receptor 4 [K05095; EC 2.7.10.1]
EIF4E1B (105062090): LOW QUALITY PROTEIN: eukaryotic translation initiation factor 4E type 1B [K03259]
CDK4 (105062140): cyclin-dependent kinase 4 [K02089; EC 2.7.11.22]
CDKN1B (105062235): cyclin-dependent kinase inhibitor 1B [K06624]
GYS2 (105062281): glycogen [starch] synthase, liver [K00693; EC 2.4.1.11]
KRAS (105062297): GTPase KRas [K07827]
HGF (105062379): hepatocyte growth factor isoform X1 [K05460]
MAGI2 (105062387): membrane-associated guanylate kinase, WW and PDZ domain-containing protein 2 [K05629]
RELN (105062407): reelin isoform X1 [K06249; EC 3.4.21.-]
PIK3CG (105062421): phosphatidylinositol 4,5-bisphosphate 3-kinase catalytic subunit gamma isoform isoform X1 [K21289; EC 2.7.1.153]
GNG8 (105062549): guanine nucleotide-binding protein G(I)/G(S)/G(O) subunit gamma-8 isoform X1 [K04544]
FGF21 (105062602): fibroblast growth factor 21 [K22429]
NTF4 (105062615): neurotrophin-4 [K12457]
FLT3LG (105062634): fms-related tyrosine kinase 3 ligand isoform X1 [K05454]
GYS1 (105062760): glycogen [starch] synthase, muscle [K00693; EC 2.4.1.11]
AKT2 (105062855): RAC-beta serine/threonine-protein kinase [K04456; EC 2.7.11.1]
LAMB4 (105062994): LOW QUALITY PROTEIN: laminin subunit beta-4 [K06245]
LAMB1 (105063003): laminin subunit beta-1 [K05636]
CREB3L2 (105063046): cyclic AMP-responsive element-binding protein 3-like protein 2 [K09048]
CHRM2 (105063049): muscarinic acetylcholine receptor M2 [K04130]
MET (105063149): hepatocyte growth factor receptor [K05099; EC 2.7.10.1]
PPP2R3A (105063244): serine/threonine-protein phosphatase 2A regulatory subunit B'' subunit alpha isoform X1 [K11583]
PIK3CA (105063312): LOW QUALITY PROTEIN: phosphatidylinositol 4,5-bisphosphate 3-kinase catalytic subunit alpha isoform [K00922; EC 2.7.1.153]
GNB4 (105063316): guanine nucleotide-binding protein subunit beta-4 isoform X1 [K04538]
YWHAH (105063452): 14-3-3 protein eta [K16198]
COL6A3 (105063558): LOW QUALITY PROTEIN: collagen alpha-3(VI) chain [K06238]
EIF4E2 (105063584): eukaryotic translation initiation factor 4E type 2 isoform X1 [K03259]
CSF1 (105063662): macrophage colony-stimulating factor 1 [K05453]
PPP2R2A (105063763): serine/threonine-protein phosphatase 2A 55 kDa regulatory subunit B alpha isoform isoform X1 [K04354]
PRKCA (105063941): protein kinase C alpha type [K02677; EC 2.7.11.13]
IRS1 (105064075): insulin receptor substrate 1 [K16172]
COL4A4 (105064077): collagen alpha-4(IV) chain isoform X1 [K06237]
COL4A3 (105064107): collagen alpha-3(IV) chain [K06237]
CDKN1A (105064166): cyclin-dependent kinase inhibitor 1 [K06625]
COL1A1 (105064228): LOW QUALITY PROTEIN: collagen alpha-1(I) chain [K06236]
ITGA3 (105064290): integrin alpha-3 [K06482]
THBS4 (105064344): thrombospondin-4 [K04659]
NGFR (105064378): tumor necrosis factor receptor superfamily member 16 [K02583]
PIK3R1 (105064416): phosphatidylinositol 3-kinase regulatory subunit alpha [K02649]
F2R (105064448): proteinase-activated receptor 1 [K03914]
LAMB3 (105064508): laminin subunit beta-3 [K06244]
PPP2R5A (105064526): serine/threonine-protein phosphatase 2A 56 kDa regulatory subunit alpha isoform [K11584]
CHAD (105064612): chondroadherin [K06248]
JAK1 (105064618): tyrosine-protein kinase JAK1 isoform X1 [K11217; EC 2.7.10.2]
PDPK1 (105064838): 3-phosphoinositide-dependent protein kinase 1 [K06276; EC 2.7.11.1]
MLST8 (105064848): target of rapamycin complex subunit LST8 [K08266]
TSC2 (105064853): tuberin [K07207]
CCNE1 (105064984): G1/S-specific cyclin-E1 [K06626]
ITGA8 (105065277): integrin alpha 8 [K06584]
FGF1 (105065479): fibroblast growth factor 1 isoform X1 [K18496]
LPAR4 (105065502): lysophosphatidic acid receptor 4 [K04275]
FGF16 (105065517): fibroblast growth factor 16 [K04358]
RPTOR (105065574): regulatory-associated protein of mTOR [K07204]
ITGB4 (105065643): LOW QUALITY PROTEIN: integrin beta-4 [K06525]
GRB2 (105065653): growth factor receptor-bound protein 2 [K04364]
PIK3R3 (105065663): phosphatidylinositol 3-kinase regulatory subunit gamma [K02649]
GNG13 (105065706): guanine nucleotide-binding protein G(I)/G(S)/G(O) subunit gamma-13 [K04547]
RPS6KB1 (105065845): ribosomal protein S6 kinase beta-1 isoform X1 [K04688; EC 2.7.11.1]
PKN3 (105065997): LOW QUALITY PROTEIN: serine/threonine-protein kinase N3 [K23692; EC 2.7.11.13]
OSM (105066072): oncostatin-M [K05418]
LPAR6 (105066144): lysophosphatidic acid receptor 6 [K04273]
FLT3 (105066246): receptor-type tyrosine-protein kinase FLT3 [K05092; EC 2.7.10.1]
FGF9 (105066272): fibroblast growth factor 9 isoform X1 [K04358]
IL7 (105066278): interleukin-7 isoform X1 [K05431]
FLT1 (105066317): LOW QUALITY PROTEIN: vascular endothelial growth factor receptor 1 [K05096; EC 2.7.10.1]
MAGI1 (105066577): LOW QUALITY PROTEIN: membrane-associated guanylate kinase, WW and PDZ domain-containing protein 1 [K05631]
PIK3CB (105066839): LOW QUALITY PROTEIN: phosphatidylinositol 4,5-bisphosphate 3-kinase catalytic subunit beta isoform [K00922; EC 2.7.1.153]
COL4A2 (105066896): collagen alpha-2(IV) chain [K06237]
COL4A1 (105066898): collagen alpha-1(IV) chain [K06237]
KITLG (105067006): kit ligand [K05461]
NOS3 (105067010): nitric oxide synthase, endothelial [K13242; EC 1.14.13.39]
RHEB (105067026): GTP-binding protein Rheb [K07208]
FGF2 (105067112): fibroblast growth factor 2 [K18497]
IL2 (105067115): interleukin-2 [K05429]
PPP2R1A (105067189): serine/threonine-protein phosphatase 2A 65 kDa regulatory subunit A alpha isoform [K03456]
CREB3 (105067333): LOW QUALITY PROTEIN: cyclic AMP-responsive element-binding protein 3 [K09048]
RAF1 (105067475): RAF proto-oncogene serine/threonine-protein kinase isoform X1 [K04366; EC 2.7.11.1]
PDGFD (105067589): platelet-derived growth factor D isoform X1 [K05450]
PPP2CB (105067621): serine/threonine-protein phosphatase 2A catalytic subunit beta isoform [K04382; EC 3.1.3.16]
EGFR (105067674): epidermal growth factor receptor [K04361; EC 2.7.10.1]
ANGPT2 (105067716): angiopoietin-2 [K05466]
FGF20 (105067732): LOW QUALITY PROTEIN: fibroblast growth factor 20 [K04358]
VEGFC (105067742): vascular endothelial growth factor C [K05449]
GNB2 (105067755): guanine nucleotide-binding protein G(I)/G(S)/G(T) subunit beta-2 [K04537]
EPO (105067758): erythropoietin [K05437]
EIF4E (105067888): eukaryotic translation initiation factor 4E [K03259]
NFKB1 (105067913): nuclear factor NF-kappa-B p105 subunit isoform X1 [K02580]
EGF (105067960): pro-epidermal growth factor isoform X1 [K04357]
THBS3 (105068159): LOW QUALITY PROTEIN: thrombospondin-3 [K04659]
EFNA1 (105068164): ephrin-A1 [K05462]
CREB3L4 (105068196): cyclic AMP-responsive element-binding protein 3-like protein 4 isoform X1 [K09048]
NTRK1 (105068230): high affinity nerve growth factor receptor [K03176; EC 2.7.10.1]
EFNA3 (105068244): ephrin-A3 [K05462]
EFNA4 (105068246): ephrin-A4 [K05462]
IL6R (105068250): interleukin-6 receptor subunit alpha [K05055]
CRTC2 (105068252): CREB-regulated transcription coactivator 2 [K16333]
PKN1 (105068296): serine/threonine-protein kinase N1 [K06071; EC 2.7.11.13]
GNG14 (105068344): guanine nucleotide-binding protein G(I)/G(S)/G(O) subunit gamma-7 [K04347]
CDC37 (105068382): hsp90 co-chaperone Cdc37 [K09554]
COL9A3 (105068475): collagen alpha-3(IX) chain [K08131]
LAMA5 (105068501): LOW QUALITY PROTEIN: laminin subunit alpha-5 [K06240]
RXRA (105068579): retinoic acid receptor RXR-alpha [K08524]
105068615: uncharacterized protein LOC105068615 [K08524]
PCK2 (105068796): phosphoenolpyruvate carboxykinase [GTP], mitochondrial [K01596; EC 4.1.1.32]
TNR (105068905): tenascin-R [K06252]
LAMC1 (105068949): laminin subunit gamma-1 [K05635]
FGF17 (105068993): fibroblast growth factor 17 isoform X1 [K04358]
TNN (105069012): tenascin-N [K06252]
LAMC2 (105069029): laminin subunit gamma-2 [K06246]
105069319: guanine nucleotide-binding protein G(I)/G(S)/G(O) subunit gamma-4-like [K04541]
MAPK1 (105069349): mitogen-activated protein kinase 1 [K04371; EC 2.7.11.24]
PDGFC (105069374): platelet-derived growth factor C [K05450]
IL7R (105069416): interleukin-7 receptor subunit alpha [K05072]
PRLR (105069420): prolactin receptor isoform X1 [K05081]
MAP2K1 (105069422): dual specificity mitogen-activated protein kinase kinase 1 [K04368; EC 2.7.12.2]
YWHAZ (105069622): 14-3-3 protein zeta/delta [K16197]
ANGPT1 (105069653): angiopoietin-1 isoform X1 [K05465]
LAMC3 (105069700): laminin subunit gamma-3 [K06247]
TSC1 (105069721): hamartin [K07206]
105069779: growth hormone [K05438]
ITGB3 (105069802): integrin beta-3 [K06493]
HRAS (105069943): GTPase HRas isoform X1 [K02833]
GNG3 (105070137): guanine nucleotide-binding protein G(I)/G(S)/G(O) subunit gamma-3 [K04540]
CHRM1 (105070152): muscarinic acetylcholine receptor M1 [K04129]
IFNAR1 (105070234): interferon alpha/beta receptor 1 [K05130]
IFNAR2 (105070236): interferon alpha/beta receptor 2 [K05131]
FASLG (105070302): tumor necrosis factor ligand superfamily member 6 isoform X1 [K04389]
RPS6KB2 (105070333): ribosomal protein S6 kinase beta-2 isoform X1 [K04688; EC 2.7.11.1]
CCND1 (105070367): G1/S-specific cyclin-D1 [K04503]
IGF2 (105070386): insulin-like growth factor II isoform X1 [K13769]
FGF19 (105070434): fibroblast growth factor 19 [K22603]
GDNF (105070615): glial cell line-derived neurotrophic factor isoform X1 [K05452]
VEGFB (105070629): vascular endothelial growth factor B [K16858]
BAD (105070634): bcl2-associated agonist of cell death isoform X1 [K02158]
PPP2R5B (105070655): serine/threonine-protein phosphatase 2A 56 kDa regulatory subunit beta isoform [K11584]
OSMR (105070663): oncostatin-M-specific receptor subunit beta isoform X1 [K05057]
RELA (105070689): transcription factor p65 [K04735]
TLR4 (105070721): LOW QUALITY PROTEIN: toll-like receptor 4 [K10160]
TNC (105070726): LOW QUALITY PROTEIN: tenascin [K06252]
PRKAA1 (105070805): 5'-AMP-activated protein kinase catalytic subunit alpha-1 [K07198; EC 2.7.11.31]
GHR (105070877): growth hormone receptor [K05080]
EPHA2 (105070931): ephrin type-A receptor 2 [K05103; EC 2.7.10.1]
CASP9 (105070945): caspase-9 [K04399; EC 3.4.22.62]
MTOR (105070974): serine/threonine-protein kinase mTOR [K07203; EC 2.7.11.1]
GNB1 (105071051): guanine nucleotide-binding protein G(I)/G(S)/G(T) subunit beta-1 [K04536]
GNB3 (105071086): guanine nucleotide-binding protein G(I)/G(S)/G(T) subunit beta-3 [K07825]
VWF (105071114): LOW QUALITY PROTEIN: von Willebrand factor [K03900]
NTF3 (105071116): neurotrophin-3 [K04356]
PIK3CD (105071167): LOW QUALITY PROTEIN: phosphatidylinositol 4,5-bisphosphate 3-kinase catalytic subunit delta isoform [K00922; EC 2.7.1.153]
LPAR5 (105071210): LOW QUALITY PROTEIN: lysophosphatidic acid receptor 5 [K08390]
IKBKB (105071245): inhibitor of nuclear factor kappa-B kinase subunit beta [K07209; EC 2.7.11.10]
TEK (105071266): angiopoietin-1 receptor [K05121; EC 2.7.10.1]
LAMA3 (105071376): laminin subunit alpha-3 isoform X1 [K06240]
FGFR1 (105071441): fibroblast growth factor receptor 1 [K04362; EC 2.7.10.1]
LAMA1 (105071469): LOW QUALITY PROTEIN: laminin subunit alpha-1 [K05637]
YWHAE (105071521): 14-3-3 protein epsilon [K06630]
VTN (105071575): LOW QUALITY PROTEIN: vitronectin [K06251]
PRKAA2 (105071667): 5'-AMP-activated protein kinase catalytic subunit alpha-2 [K07198; EC 2.7.11.31]
PPP2R3B (105071682): serine/threonine-protein phosphatase 2A regulatory subunit B'' subunit beta [K11583]
THEM4 (105071701): acyl-coenzyme A thioesterase THEM4 [K16339; EC 3.1.2.2]
MCL1 (105071745): induced myeloid leukemia cell differentiation protein Mcl-1 [K02539]
PCK1 (105071815): phosphoenolpyruvate carboxykinase, cytosolic [GTP] [K01596; EC 4.1.1.32]
YWHAB (105071914): 14-3-3 protein beta/alpha [K16197]
SGK2 (105071932): serine/threonine-protein kinase Sgk2 [K13303; EC 2.7.11.1]
BCL2L11 (105072152): bcl-2-like protein 11 isoform X1 [K16341]
FGFR3 (105072182): fibroblast growth factor receptor 3 [K05094; EC 2.7.10.1]
ITGB1 (105072468): integrin beta-1 [K05719]
ITGA2B (105072547): integrin alpha-IIb [K06476]
G6PC3 (105072558): glucose-6-phosphatase 3 [K01084; EC 3.1.3.9]
PPP2R2B (105072609): serine/threonine-protein phosphatase 2A 55 kDa regulatory subunit B beta isoform isoform X1 [K04354]
RET (105072689): proto-oncogene tyrosine-protein kinase receptor Ret [K05126; EC 2.7.10.1]
COL9A2 (105072759): LOW QUALITY PROTEIN: collagen alpha-2(IX) chain [K08131]
CSF3R (105072803): granulocyte colony-stimulating factor receptor [K05061]
ITGAV (105072910): integrin alpha-V [K06487]
FN1 (105072931): LOW QUALITY PROTEIN: fibronectin [K05717]
ERBB4 (105072941): receptor tyrosine-protein kinase erbB-4 [K05085; EC 2.7.10.1]
CREB1 (105072963): cyclic AMP-responsive element-binding protein 1 isoform X1 [K05870]
ITGA4 (105072984): integrin alpha-4 [K06483]
ATF4 (105073101): cyclic AMP-dependent transcription factor ATF-4 [K04374]
PDGFB (105073106): platelet-derived growth factor subunit B [K17386]
IL2RB (105073156): interleukin-2 receptor subunit beta [K05069]
CSF3 (105073250): granulocyte colony-stimulating factor [K05423]
ERBB2 (105073259): LOW QUALITY PROTEIN: receptor tyrosine-protein kinase erbB-2 [K05083; EC 2.7.10.1]
ITGA6 (105073436): integrin alpha-6 isoform X1 [K06485]
ATF2 (105073454): cyclic AMP-dependent transcription factor ATF-2 [K04450]
PHLPP2 (105073511): LOW QUALITY PROTEIN: PH domain leucine-rich repeat-containing protein phosphatase 2 [K16340; EC 3.1.3.16]
BCL2L1 (105073585): bcl-2-like protein 1 [K04570]
ANGPT4 (105073643): LOW QUALITY PROTEIN: angiopoietin-4 [K05467]
IL4R (105073657): interleukin-4 receptor subunit alpha isoform X1 [K05071]
COL6A5 (105073864): collagen alpha-5(VI) chain isoform X1 [K06238]
COL6A6 (105073865): collagen alpha-6(VI) chain [K06238]
105073877: collagen alpha-4(VI) chain-like [K06238]
BCL2 (105073903): LOW QUALITY PROTEIN: apoptosis regulator Bcl-2 [K02161]
PHLPP1 (105073986): LOW QUALITY PROTEIN: PH domain leucine-rich repeat-containing protein phosphatase 1 [K16340; EC 3.1.3.16]
ATF6B (105074031): cyclic AMP-dependent transcription factor ATF-6 beta [K09049]
TNXB (105074122): LOW QUALITY PROTEIN: tenascin-X [K06252]
ITGA11 (105074263): integrin alpha-11 [K06587]
CSF1R (105074289): macrophage colony-stimulating factor 1 receptor [K05090; EC 2.7.10.1]
PDGFRB (105074292): platelet-derived growth factor receptor beta [K05089; EC 2.7.10.1]
PPP2R5E (105074656): serine/threonine-protein phosphatase 2A 56 kDa regulatory subunit epsilon isoform [K11584]
IL2RA (105074697): interleukin-2 receptor subunit alpha [K05068]
PTK2 (105074777): focal adhesion kinase 1 [K05725; EC 2.7.10.2]
IGF1 (105075052): insulin-like growth factor I isoform X1 [K05459]
GNG4 (105075111): guanine nucleotide-binding protein G(I)/G(S)/G(O) subunit gamma-4 [K04541]
IGF1R (105075161): insulin-like growth factor 1 receptor [K05087; EC 2.7.10.1]
PGF (105075181): placenta growth factor isoform X1 [K16859]
DDIT4 (105075390): DNA damage-inducible transcript 4 protein [K08270]
PKN2 (105075464): serine/threonine-protein kinase N2 [K23691; EC 2.7.11.13]
LPAR3 (105075487): lysophosphatidic acid receptor 3 [K04294]
RBL2 (105075725): retinoblastoma-like protein 2 [K16332]
TGFA (105075786): protransforming growth factor alpha [K08774]
ERBB3 (105075904): receptor tyrosine-protein kinase erbB-3 isoform X1 [K05084; EC 2.7.10.1]
CDK2 (105075910): cyclin-dependent kinase 2 isoform X1 [K02206; EC 2.7.11.22]
YWHAQ (105076035): 14-3-3 protein theta [K16197]
IKBKG (105076053): NF-kappa-B essential modulator [K07210]
COL2A1 (105076173): collagen alpha-1(II) chain isoform X1 [K19719]
NR4A1 (105076251): nuclear receptor subfamily 4 group A member 1 [K04465]
EIF4B (105076373): LOW QUALITY PROTEIN: eukaryotic translation initiation factor 4B [K03258]
ITGB7 (105076376): integrin beta-7 [K06590]
ITGA5 (105076384): integrin alpha-5 [K06484]
IKBKG (105076396): inhibitor of nuclear factor kappa-B kinase subunit gamma [K07210]
CCND2 (105076506): G1/S-specific cyclin-D2 [K10151]
FGF6 (105076521): fibroblast growth factor 6 [K04358]
BDNF (105076551): brain-derived neurotrophic factor isoform X1 [K04355]
CREB3L1 (105076770): cyclic AMP-responsive element-binding protein 3-like protein 1 [K09048]
THBS1 (105076884): LOW QUALITY PROTEIN: thrombospondin-1 [K16857]
FGF7 (105077011): fibroblast growth factor 7 [K04358]
FOXO3 (105077103): forkhead box protein O3 [K09408]
LAMA4 (105077138): laminin subunit alpha-4 [K06241]
SGK1 (105077247): serine/threonine-protein kinase Sgk1 isoform X1 [K13302; EC 2.7.11.1]
MYB (105077254): transcriptional activator Myb isoform X1 [K09420]
105077284: small subunit ribosomal protein S6e [K02991]
RAC1 (105077365): ras-related C3 botulinum toxin substrate 1 [K04392]
LAMA2 (105077423): laminin subunit alpha-2 [K05637]
TP53 (105077515): cellular tumor antigen p53 [K04451]
PIK3R6 (105077550): phosphoinositide 3-kinase regulatory subunit 6 isoform X1 [K21290]
PIK3R5 (105077591): LOW QUALITY PROTEIN: phosphoinositide 3-kinase regulatory subunit 5 [K21290]
THBS2 (105077645): thrombospondin-2 [K04659]
PDGFRA (105077672): platelet-derived growth factor receptor alpha [K04363; EC 2.7.10.1]
KIT (105077673): LOW QUALITY PROTEIN: mast/stem cell growth factor receptor Kit [K05091; EC 2.7.10.1]
SPP1 (105077707): osteopontin [K06250]
IBSP (105077708): bone sialoprotein 2 [K06253]
KDR (105077731): vascular endothelial growth factor receptor 2 [K05098; EC 2.7.10.1]
PDGFA (105077813): platelet-derived growth factor subunit A [K04359]
ITGA2 (105077825): integrin alpha-2 [K06481]
ITGA1 (105077827): integrin alpha-1 [K06480]
FGF10 (105077831): fibroblast growth factor 10 [K04358]
COL6A2 (105077992): collagen alpha-2(VI) chain [K06238]
COL6A1 (105077993): LOW QUALITY PROTEIN: collagen alpha-1(VI) chain [K06238]
STK11 (105078127): serine/threonine-protein kinase STK11 [K07298; EC 2.7.11.1]
MAP2K2 (105078209): dual specificity mitogen-activated protein kinase kinase 2 [K04369; EC 2.7.12.2]
NRTN (105078244): neurturin [K25414]
INSR (105078270): insulin receptor isoform X1 [K04527; EC 2.7.10.1]
EPOR (105078321): erythropoietin receptor [K05079]
FGF22 (105078345): fibroblast growth factor 22 [K04358]
EFNA2 (105078356): ephrin-A2 [K05462]
CREB3L3 (105078379): cyclic AMP-responsive element-binding protein 3-like protein 3 [K09048]
PSPN (105078393): persephin [K25416]
SOS2 (105078489): son of sevenless homolog 2 [K03099]
MTCP1 (105078528): protein p13 MTCP-1 [K16837]
ITGB8 (105078601): integrin beta-8 [K06591]
NTRK2 (105078857): BDNF/NT-3 growth factors receptor [K04360; EC 2.7.10.1]
COL9A1 (105078927): collagen alpha-1(IX) chain [K08131]
SOS1 (105078987): son of sevenless homolog 1 [K03099]
PPP2R3C (105079146): serine/threonine-protein phosphatase 2A regulatory subunit B'' subunit gamma [K11583]
JAK2 (105079173): tyrosine-protein kinase JAK2 [K04447; EC 2.7.10.2]
VEGFD (105079294): vascular endothelial growth factor D [K05449]
ITGA10 (105079478): integrin alpha-10 isoform X1 [K06586]
IL3RA (105079513): interleukin-3 receptor subunit alpha [K04737]
NRAS (105079555): GTPase NRas [K07828]
CCNE2 (105079607): G1/S-specific cyclin-E2 [K06626]
TLR2 (105079727): toll-like receptor 2 isoform X1 [K10159]
IL6 (105079801): interleukin-6 [K05405]
PPP2R5C (105079939): serine/threonine-protein phosphatase 2A 56 kDa regulatory subunit gamma isoform isoform X1 [K11584]
HSP90AA1 (105079942): heat shock protein HSP 90-alpha [K04079]
NGF (105079965): beta-nerve growth factor [K02582]
AKT1 (105079975): RAC-alpha serine/threonine-protein kinase [K04456; EC 2.7.11.1]
TCL1B (105080005): T-cell leukemia/lymphoma protein 1B [K16836]
TCL1A (105080007): T-cell leukemia/lymphoma protein 1A [K10167]
PPP2R1B (105080043): serine/threonine-protein phosphatase 2A 65 kDa regulatory subunit A beta isoform [K03456]
BRCA1 (105080080): breast cancer type 1 susceptibility protein isoform X1 [K10605; EC 2.3.2.27]
G6PC1 (105080088): LOW QUALITY PROTEIN: glucose-6-phosphatase [K01084; EC 3.1.3.9]
LAMB2 (105080269): laminin subunit beta-2 [K06243]
AREG (105080377): amphiregulin isoform X1 [K09782]
EREG (105080429): proepiregulin [K09784]
GNB5 (105080494): guanine nucleotide-binding protein subunit beta-5 [K04539]
105080508: tyrosine-protein kinase SYK-like [K05855; EC 2.7.10.2]
FGFR2 (105080789): fibroblast growth factor receptor 2 [K05093; EC 2.7.10.1]
LPAR1 (105080960): lysophosphatidic acid receptor 1 isoform X1 [K04289]
HSP90B1 (105081297): endoplasmin [K09487]
MDM2 (105081337): E3 ubiquitin-protein ligase Mdm2 isoform X1 [K06643; EC 2.3.2.27]
SGK3 (105081451): serine/threonine-protein kinase Sgk3 isoform X1 [K13304; EC 2.7.11.1]
GSK3B (105081598): glycogen synthase kinase-3 beta isoform X1 [K03083; EC 2.7.11.26]
ITGB5 (105081644): integrin beta-5 [K06588]
FGF8 (105081722): fibroblast growth factor 8 [K04358]
PTEN (105081861): phosphatidylinositol 3,4,5-trisphosphate 3-phosphatase and dual-specificity protein phosphatase PTEN [K01110; EC 3.1.3.16, 3.1.3.48, 3.1.3.67]
CHUK (105081887): inhibitor of nuclear factor kappa-B kinase subunit alpha [K04467; EC 2.7.11.10]
PIK3AP1 (105081892): phosphoinositide 3-kinase adapter protein 1 [K12230]
ITGB6 (105081942): integrin beta-6 isoform X1 [K06589]
G6PC2 (105081978): glucose-6-phosphatase 2 isoform X1 [K01084; EC 3.1.3.9]
EFNA5 (105082019): ephrin-A5 [K05462]
CREB5 (105082021): cyclic AMP-responsive element-binding protein 5 isoform X1 [K09047]
IL4 (105082107): interleukin-4 [K05430]
PPP2CA (105082124): serine/threonine-protein phosphatase 2A catalytic subunit alpha isoform [K04382; EC 3.1.3.16]
105082393: interferon alpha [K05414]
JAK3 (105082560): tyrosine-protein kinase JAK3 [K11218; EC 2.7.10.2]
COMP (105082587): cartilage oligomeric matrix protein [K04659]
LPAR2 (105082616): lysophosphatidic acid receptor 2 isoform X1 [K04291]
PIK3R2 (105082679): phosphatidylinositol 3-kinase regulatory subunit beta [K02649]
FGF18 (105082696): fibroblast growth factor 18 [K04358]
YWHAG (105082704): 14-3-3 protein gamma [K16198]
MAPK3 (105082839): mitogen-activated protein kinase 3 [K04371; EC 2.7.11.24]
CD19 (105082852): B-lymphocyte antigen CD19 [K06465]
COL1A2 (105082901): collagen alpha-2(I) chain [K06236]
GNG11 (105082939): guanine nucleotide-binding protein G(I)/G(S)/G(O) subunit gamma-11 [K04546]
MYC (105082940): myc proto-oncogene protein [K04377]
GNGT1 (105082944): guanine nucleotide-binding protein G(T) subunit gamma-T1 [K04548]
CDK6 (105083000): cyclin-dependent kinase 6 [K02091; EC 2.7.11.22]
PPP2R2C (105083253): protein phosphatase 2, regulatory subunit B, gamma [K04354]
AKT3 (105083596): RAC-gamma serine/threonine-protein kinase [K04456; EC 2.7.11.1]
IL2RG (105083690): cytokine receptor common subunit gamma [K05070]
CCND3 (105083774): G1/S-specific cyclin-D3 [K10152]
PPP2R5D (105083790): serine/threonine-protein phosphatase 2A 56 kDa regulatory subunit delta isoform [K11584]
VEGFA (105083818): vascular endothelial growth factor A [K05448]
HSP90AB1 (105083823): heat shock protein HSP 90-beta [K04079]
FGF5 (105084000): fibroblast growth factor 5 isoform X1 [K04358]
PRL (105084199): prolactin [K05439]

Compounds on the reference map, across all species
AMP; Nitric oxide; 1-Phosphatidyl-D-myo-inositol 4,5-bisphosphate; Phosphatidylinositol-3,4,5-trisphosphate

The pathway described above: PI3K-Akt signaling pathway - Camelus bactrianus (Bactrian camel)
KEGG pathway cbai04151
Class: Environmental Information Processing > Signal transduction

The phosphatidylinositol 3' -kinase(PI3K)-Akt signaling pathway is activated by many types of cellular stimuli or toxic insults and regulates fundamental cellular functions such as transcription, translation, proliferation, growth, and survival. The binding of growth factors to their receptor tyrosine kinase (RTK) or G protein-coupled receptors (GPCR) stimulates class Ia and Ib PI3K isoforms, respectively. PI3K catalyzes the production of phosphatidylinositol-3,4,5-triphosphate (PIP3) at the cell membrane. PIP3 in turn serves as a second messenger that helps to activate Akt. Once active, Akt can control key cellular processes by phosphorylating substrates involved in apoptosis, protein synthesis, metabolism, and cell cycle.

Related pathways
Glycolysis / Gluconeogenesis; MAPK signaling pathway; ErbB signaling pathway; Chemokine signaling pathway; NF-kappa B signaling pathway; FoxO signaling pathway; Cell cycle; p53 signaling pathway; mTOR signaling pathway; Apoptosis; VEGF signaling pathway; Focal adhesion; Toll-like receptor signaling pathway; JAK-STAT signaling pathway; B cell receptor signaling pathway; Insulin signaling pathway
